Pathway: Biosynthesis of unsaturated fatty acids - Citrobacter portucalensis
KEGG pathway cpot01040
Organism: Citrobacter portucalensis (Prokaryotes > Bacteria > Enterobacteria > Citrobacter)
Genes are placed on KEGG's reference pathway by orthology. The organism may not use every step.
Class: Metabolism > Lipid metabolism

[Reactions]
Palmitoyl-CoA => Hexadecanoic acid. Palmitoyl-CoA + H2O <=> CoA + Hexadecanoic acid (R01274, EC 3.1.2.2, 3.1.2.20, 3.1.2.-). Catalysed by acyl-CoA thioesterase I: tesA (FOB25_05225); acyl-CoA thioesterase II: tesB (FOB25_05495); acyl-CoA thioesterase: yciA (FOB25_22355).
